Mannose type O-glycan biosynthesis - Dietzia kunjamensis
KEGG pathway dkn00515
Organism: Dietzia kunjamensis (Prokaryotes > Bacteria > Actinomycetota > Dietzia)
The steps and any description are KEGG's general ones. This genome's genes are matched to them by orthology.
Class: Metabolism > Glycan biosynthesis and metabolism

## Reactions
* Dolichyl phosphate D-mannose + [Protein]-L-serine => (Man)1 (Ser/Thr)1. Dolichyl phosphate D-mannose + [Protein]-L-serine <=> Dolichyl phosphate + G13027 (R07620, EC 2.4.1.109). Catalysed by dolichyl-phosphate-mannose-protein mannosyltransferase: NHB83_11160.
